A KEGG organism pathway
Organism: Camelus ferus (Wild Bactrian camel) (Eukaryotes > Animals > Mammals > Artiodactyla)
Projected from a reference pathway through KEGG orthologs, so not all of it need apply to this organism.

Reaction sequence 1:
Step 1: beta-D-Glucose 6-phosphate => D-Glucono-1,5-lactone 6-phosphate. beta-D-Glucose 6-phosphate + NADP+ <=> D-Glucono-1,5-lactone 6-phosphate + NADPH + H+ (R02736, EC 1.1.1.363, 1.1.1.49). Catalysed by glucose-6-phosphate 1-dehydrogenase: G6PD (102516671); hexose-6-phosphate dehydrogenase: H6PD (102515995). Alternatively: beta-D-Glucose 6-phosphate + NAD+ <=> D-Glucono-1,5-lactone 6-phosphate + NADH + H+ (R10907, EC 1.1.1.363). Catalysed by glucose-6-phosphate 1-dehydrogenase: G6PD.
Step 2: D-Glucono-1,5-lactone 6-phosphate => 6-Phospho-D-gluconate. D-Glucono-1,5-lactone 6-phosphate + H2O <=> 6-Phospho-D-gluconate (R02035, EC 3.1.1.31). Catalysed by 6-phosphogluconolactonase: PGLS (102511258); hexose-6-phosphate dehydrogenase: H6PD.
Step 3: 6-Phospho-D-gluconate => D-Ribulose 5-phosphate. 6-Phospho-D-gluconate + NADP+ <=> D-Ribulose 5-phosphate + CO2 + NADPH + H+ (R01528, EC 1.1.1.44). Catalysed by 6-phosphogluconate dehydrogenase: PGD (102509152). Alternatively: 6-Phospho-D-gluconate + NAD+ <=> D-Ribulose 5-phosphate + CO2 + NADH + H+ (R10221, EC 1.1.1.343). Catalysed by 6-phosphogluconate dehydrogenase: PGD.
Step 4: D-Ribulose 5-phosphate <=> D-Xylulose 5-phosphate (R01529, EC 5.1.3.1). Catalysed by ribulose-phosphate 3-epimerase: RPE (102504251).
Step 5: From the product of step 3: D-Ribulose 5-phosphate <=> D-Ribose 5-phosphate. D-Ribose 5-phosphate <=> D-Ribulose 5-phosphate (R01056, EC 5.3.1.6). Catalysed by ribose 5-phosphate isomerase A: RPIA (102512291).
Step 6: D-Ribose 5-phosphate + D-Xylulose 5-phosphate <=> Sedoheptulose 7-phosphate + D-Glyceraldehyde 3-phosphate. Sedoheptulose 7-phosphate + D-Glyceraldehyde 3-phosphate <=> D-Ribose 5-phosphate + D-Xylulose 5-phosphate (R01641, EC 2.2.1.1). Catalysed by transketolase: TKT (102510875), TKTL2 (102514380), TKTL1 (102524281).
Step 7: Sedoheptulose 7-phosphate + D-Glyceraldehyde 3-phosphate <=> D-Erythrose 4-phosphate + D-Fructose 6-phosphate (R08575, EC 2.2.1.2). Catalysed by transaldolase: TALDO1 (102506728).
Step 8: D-Erythrose 4-phosphate + D-Xylulose 5-phosphate <=> D-Fructose 6-phosphate + D-Glyceraldehyde 3-phosphate. D-Fructose 6-phosphate + D-Glyceraldehyde 3-phosphate <=> D-Erythrose 4-phosphate + D-Xylulose 5-phosphate (R01067, EC 2.2.1.1). Catalysed by transketolase: TKT, TKTL2, TKTL1.
Step 9: D-Fructose 6-phosphate <=> alpha-D-Glucose 6-phosphate. alpha-D-Glucose 6-phosphate <=> D-Fructose 6-phosphate (R13199, EC 5.3.1.9). Catalysed by glucose-6-phosphate isomerase: GPI (102521086).
Step 10: alpha-D-Glucose 6-phosphate <=> beta-D-Glucose 6-phosphate (R02739, EC 5.3.1.9). Catalysed by glucose-6-phosphate isomerase: GPI.

Further reactions:
  D-Fructose 6-phosphate => D-Fructose 1,6-bisphosphate. ATP + D-Fructose 6-phosphate <=> ADP + D-Fructose 1,6-bisphosphate (R00756, EC 2.7.1.11). Catalysed by 6-phosphofructokinase 1: PFKP (102512654), PFKM (102516507), PFKL (102517074).
  D-Fructose 1,6-bisphosphate <=> D-Glyceraldehyde 3-phosphate. D-Fructose 1,6-bisphosphate <=> Glycerone phosphate + D-Glyceraldehyde 3-phosphate (R01068, EC 4.1.2.13). Catalysed by fructose-bisphosphate aldolase, class I: ALDOA (102504579), ALDOB (102519242), ALDOC (102522054).
  D-Ribose 5-phosphate <=> 5-Phospho-alpha-D-ribose 1-diphosphate. ATP + D-Ribose 5-phosphate <=> AMP + 5-Phospho-alpha-D-ribose 1-diphosphate (R01049, EC 2.7.6.1). Catalysed by ribose-phosphate pyrophosphokinase: PRPS1 (102506884), PRPS2 (102518486), PRPS1L1 (106730313).
  D-Fructose 1,6-bisphosphate => D-Fructose 6-phosphate. D-Fructose 1,6-bisphosphate + H2O <=> D-Fructose 6-phosphate + Orthophosphate (R00762, EC 3.1.3.11). Catalysed by fructose-1,6-bisphosphatase I: FBP2 (102513433), FBP1 (102513672).
  alpha-D-Glucose 6-phosphate <=> beta-D-Fructose 6-phosphate (R02740, EC 5.3.1.9). Catalysed by glucose-6-phosphate isomerase: GPI.
  D-Gluconic acid => 6-Phospho-D-gluconate. ATP + D-Gluconic acid <=> ADP + 6-Phospho-D-gluconate (R01737, EC 2.7.1.12). Catalysed by gluconokinase: IDNK (102512528).
  D-Glycerate => 2-Phospho-D-glycerate. D-Glycerate + ATP <=> 2-Phospho-D-glycerate + ADP (R08572, EC 2.7.1.165). Catalysed by glycerate 2-kinase: GLYCTK (102514296).
  D-Glucono-1,5-lactone => D-Gluconic acid. D-Glucono-1,5-lactone + H2O <=> D-Gluconic acid (R01519, EC 3.1.1.17). Catalysed by gluconolactonase: RGN (102507973).
  D-Ribose <=> D-Ribose 5-phosphate. ATP + D-Ribose <=> ADP + D-Ribose 5-phosphate (R01051, EC 2.7.1.15). Catalysed by ribokinase: RBKS (102519585).
  alpha-D-Ribose 1-phosphate <=> D-Ribose 5-phosphate (R01057, EC 5.4.2.2, 5.4.2.7). Catalysed by phosphoglucomutase: PGM1 (102520829); phosphoglucomutase / phosphopentomutase: PGM2 (102517977).
  Sedoheptulose => Sedoheptulose 7-phosphate. ATP + Sedoheptulose <=> ADP + Sedoheptulose 7-phosphate (R01844, EC 2.7.1.14). Catalysed by sedoheptulokinase: SHPK (102517890).
  2-Deoxy-D-ribose 1-phosphate <=> 2-Deoxy-D-ribose 5-phosphate (R02749, EC 5.4.2.7). Catalysed by phosphoglucomutase / phosphopentomutase: PGM2.
  2-Deoxy-D-ribose 5-phosphate <=> D-Glyceraldehyde 3-phosphate. 2-Deoxy-D-ribose 5-phosphate <=> D-Glyceraldehyde 3-phosphate + Acetaldehyde (R01066, EC 4.1.2.4). Catalysed by deoxyribose-phosphate aldolase: DERA (102507393).
  Deoxyribose <=> 2-Deoxy-D-ribose 5-phosphate. 2-Deoxy-D-ribose 5-phosphate + ADP <=> Deoxyribose + ATP (R02750, EC 2.7.1.15). Catalysed by ribokinase: RBKS.

Name of this pathway: Pentose phosphate pathway - Camelus ferus (Wild Bactrian camel)
KEGG pathway cfr00030
Class: Metabolism > Carbohydrate metabolism

Modules complete in this genome:
  Pentose phosphate pathway (Pentose phosphate cycle) (M00004)
  PRPP biosynthesis, ribose-5P => PRPP (M00005)
  Pentose phosphate pathway, oxidative phase, glucose-6P => ribulose-5P (M00006)
  Pentose phosphate pathway, non-oxidative phase, fructose-6P => ribose-5P (M00007)
